# Bradyrhizobium ganzhouense JCM19881

Carbohydrate-active enzymes of this genome, by CAZy family (locus or protein name [GenBank protein]).
Taxonomy ID: 1179767
Lineage: cellular organisms; Bacteria; Pseudomonadati; Pseudomonadota; Alphaproteobacteria; Hyphomicrobiales; Nitrobacteraceae; Bradyrhizobium
Glycoside Hydrolases (GH) in 42 proteins; GlycosylTransferases (GT) in 74 proteins; Polysaccharide Lyases (PL) in 1 proteins; Carbohydrate Esterases (CE) in 9 proteins; Carbohydrate-Binding Modules (CBM) in 8 proteins

GH1 (2): ACLFLU_30180 [XRZ41856.1]; ACLFLU_05210 [XRZ44916.1]
GH3 (1): ACLFLU_39145 [XRZ43535.1]
GH10 (1): ACLFLU_10045 [XRZ45761.1]
GH13 (4): ACLFLU_02845 [XRZ44470.1]; ACLFLU_32790 [XRZ42351.1]; ACLFLU_32795 (TreS) [XRZ42352.1]; ACLFLU_32815 (TreY) [XRZ42356.1]
GH15 (1): ACLFLU_32780 [XRZ42349.1]
GH16 (1): ACLFLU_05205 [XRZ44915.1]
GH17 (1): ACLFLU_22810 [XRZ40463.1]
GH17+GT2 (1): ACLFLU_22820 [XRZ40465.1]
GH18 (1): ACLFLU_09600 [XRZ45679.1]
GH19 (1): ACLFLU_36365 [XRZ43019.1]
GH23 (7): ACLFLU_07545 [XRZ45344.1]; ACLFLU_24895 [XRZ47872.1]; ACLFLU_32215 [XRZ42239.1]; ACLFLU_25670 [XRZ40995.1]; ACLFLU_25270 [XRZ40921.1]; ACLFLU_26965 [XRZ41239.1]; ACLFLU_23475 [XRZ40589.1]
GH33 (1): ACLFLU_12860 [XRZ46300.1]
GH54+CBM42 (1): ACLFLU_02750 [XRZ44453.1]
GH77 (1): ACLFLU_32785 (MalQ) [XRZ42350.1]
GH79 (1): ACLFLU_33105 [XRZ42413.1]
GH102 (1): ACLFLU_01410 [XRZ44200.1]
GH103 (7): ACLFLU_21450 [XRZ40210.1]; ACLFLU_36630 [XRZ47960.1]; ACLFLU_11125 [XRZ45966.1]; ACLFLU_32390 [XRZ42274.1]; ACLFLU_18790 [XRZ47421.1]; ACLFLU_35705 [XRZ42902.1]; ACLFLU_23240 [XRZ40543.1]
GH130 (1): ACLFLU_25290 [XRZ40925.1]
GH172 (1): ACLFLU_18770 [XRZ47418.1]
GH176 (1): ACLFLU_13205 [XRZ46363.1]
GH186 (1): ACLFLU_35145 [XRZ42796.1]
GHnc (1): ACLFLU_33395 [XRZ42467.1]
GT2 (23): ACLFLU_16825 [XRZ47054.1]; ACLFLU_09065 (NodC) [XRZ45583.1]; ACLFLU_06130 [XRZ45088.1]; ACLFLU_16885 [XRZ47066.1]; ACLFLU_21830 [XRZ40279.1]; ACLFLU_11190 [XRZ45979.1]; ACLFLU_16895 (fragment) [XRZ47068.1]; ACLFLU_33925 [XRZ42571.1]; ACLFLU_25615 [XRZ40986.1]; ACLFLU_10745 [XRZ45893.1]; ACLFLU_29170 [XRZ41661.1]; ACLFLU_29205 [XRZ41667.1]; ACLFLU_29210 [XRZ41668.1]; ACLFLU_27655 [XRZ41368.1]; ACLFLU_35140 (MdoH) [XRZ42795.1]; ACLFLU_29250 [XRZ41676.1]; ACLFLU_28940 [XRZ41615.1]; ACLFLU_06125 [XRZ45087.1]; ACLFLU_33915 [XRZ42569.1]; ACLFLU_16325 [XRZ46959.1]; ACLFLU_21550 [XRZ47844.1]; ACLFLU_16320 [XRZ46958.1]; ACLFLU_06430 [XRZ45146.1]
GT4 (25): ACLFLU_10770 [XRZ45898.1]; ACLFLU_28820 [XRZ41593.1]; ACLFLU_31080 [XRZ42022.1]; ACLFLU_32120 [XRZ42220.1]; ACLFLU_16870 [XRZ47063.1]; ACLFLU_16395 [XRZ46973.1]; ACLFLU_20930 [XRZ40109.1]; ACLFLU_16850 [XRZ47059.1]; ACLFLU_25590 [XRZ40981.1]; ACLFLU_29130 [XRZ41653.1]; ACLFLU_20920 [XRZ40107.1]; ACLFLU_10795 [XRZ45903.1]; ACLFLU_16345 [XRZ46963.1]; ACLFLU_16130 [XRZ46923.1]; ACLFLU_25605 (fragment) [XRZ40984.1]; ACLFLU_10775 [XRZ45899.1]; ACLFLU_16860 [XRZ47061.1]; ACLFLU_13195 [XRZ46361.1]; ACLFLU_25295 [XRZ40926.1]; ACLFLU_25485 [XRZ40960.1]; ACLFLU_16880 [XRZ47065.1]; ACLFLU_10790 [XRZ45902.1]; ACLFLU_24530 [XRZ40784.1]; ACLFLU_28975 [XRZ41622.1]; ACLFLU_29350 [XRZ41696.1]
GT5 (2): ACLFLU_31200 (GlgA) [XRZ42045.1]; ACLFLU_13230 (GlgA) (fragment) [XRZ46368.1]
GT9 (1): ACLFLU_28965 (WaaF) [XRZ41620.1]
GT19 (1): ACLFLU_23815 (LpxB) [XRZ40656.1]
GT20 (1): ACLFLU_41025 [XRZ43892.1]
GT26 (3): ACLFLU_16330 [XRZ46960.1]; ACLFLU_16680 [XRZ47027.1]; ACLFLU_06110 [XRZ45084.1]
GT28 (1): ACLFLU_31945 (MurG) [XRZ42187.1]
GT30 (1): ACLFLU_06495 [XRZ45159.1]
GT32 (2): ACLFLU_00650 [XRZ44058.1]; ACLFLU_27600 [XRZ41357.1]
GT35 (1): ACLFLU_39830 [XRZ43662.1]
GT39 (1): ACLFLU_10945 [XRZ45933.1]
GT51 (5): ACLFLU_20890 [XRZ40101.1]; ACLFLU_14855 [XRZ46678.1]; ACLFLU_02885 [XRZ44478.1]; ACLFLU_21815 (PbpC) [XRZ40276.1]; ACLFLU_03050 (MtgA) [XRZ44510.1]
GT112 (1): ACLFLU_25220 [XRZ40911.1]
GT119 (1): ACLFLU_31950 (FtsW) [XRZ42188.1]
GT130 (1): ACLFLU_29255 [XRZ41677.1]
GTnc (3): ACLFLU_27635 [XRZ41364.1]; ACLFLU_14625 [XRZ46633.1]; ACLFLU_11590 [XRZ46058.1]
PL1 (1): ACLFLU_09135 [XRZ45593.1]
CE4 (7): ACLFLU_25515 [XRZ40966.1]; ACLFLU_09060 (NodB) [XRZ45582.1]; ACLFLU_30110 (PuuE) [XRZ41842.1]; ACLFLU_25510 [XRZ40965.1]; ACLFLU_40065 [XRZ43708.1]; ACLFLU_20105 [XRZ47673.1]; ACLFLU_00980 [XRZ44122.1]
CE9 (1): ACLFLU_30495 [XRZ41915.1]
CE11 (1): ACLFLU_31910 (LpxC) [XRZ42180.1]
CBM48+GH13 (4): ACLFLU_32800 (GlgB) [XRZ42353.1]; ACLFLU_32810 (TreZ) [XRZ42355.1]; ACLFLU_32805 (GlgX) [XRZ42354.1]; ACLFLU_14065 (GlgX) [XRZ46525.1]
CBM50 (1): ACLFLU_00020 [XRZ43938.1]
CBM50+CBM50 (1): ACLFLU_23310 [XRZ40557.1]
CBMnc (1): ACLFLU_06220 [XRZ45105.1]